# Lipid metabolism > lipid degradation > triacylglycerol lipase activities > monoacylglycerol lipase

Organism: Petunia axillaris
Source: MapMan bin assignment (PLAZA 5.0)

Genes assigned to this bin (8):
Peaxi162Scf00753g00613, Peaxi162Scf00060g00512, Peaxi162Scf00394g00524, Peaxi162Scf00525g00085, Peaxi162Scf00001g00433, Peaxi162Scf00501g00317, Peaxi162Scf00137g00026, Peaxi162Scf00394g00523

Identifier: 5.7.1.1
Parent bin: Lipid metabolism > lipid degradation > triacylglycerol lipase activities
